SNARE interactions in vesicular transport - Microtus oregoni (creeping vole)
KEGG pathway morg04130
Organism: Microtus oregoni (creeping vole) (Eukaryotes > Animals > Mammals > Rodents)
Genes are placed on KEGG's reference pathway by orthology. The organism may not use every step.
Class: Genetic Information Processing > Folding, sorting and degradation

## Interactions and regulation (reference wiring, genes placed by orthology)
Vamp1 group (Vamp1, Vamp2, 121441788 [VAMP3], 121447791 [VAMP3], 121448828 [VAMP3]) activates the complex of Snap23/121434287 [SNAP23] + Stx1a group (Stx1a, Stx2, Stx3, Stx1b, Stx4, 121442709 [STX1B_2_3], 121445599 [STX1B_2_3]).
Vamp4 activates the complex of Snap23/121434287 [SNAP23] + Stx1a group.
Vamp4 activates the complex of Stx16 + Stx6 + Vti1b/Vti1a/121436605 [VTI1].
Ykt6 activates the complex of Vti1b/Vti1a/121436605 [VTI1] + Stx8 + Stx7.
Bet1l/Bet1 activates the complex of Sec22b + Gosr2 + Stx5.
Sec22b activates the complex of Bnip1 + Use1 + Stx18.

## Genes
Stx1a (121446093): syntaxin-1A [K04560]
121442709: syntaxin-3-like [K08486]
121445599: syntaxin-3-like [K08486]
Stx2 (121446017): syntaxin-2 isoform X1 [K08486]
Stx3 (121453941): syntaxin-3 [K08486]
Stx1b (121457536): syntaxin-1B [K08486]
Stx19 (121465417): LOW QUALITY PROTEIN: syntaxin-19 [K08487]
Stx11 (121466490): syntaxin-11 [K08487]
Stx7 (121449620): syntaxin-7 [K08488]
Stx16 (121440781): syntaxin-16 isoform X1 [K08489]
Stx5 (121454167): syntaxin-5 [K08490]
Stx17 (121458413): syntaxin-17 [K08491]
Stx18 (121436437): syntaxin-18 isoform X1 [K08492]
121436605: vesicle transport through interaction with t-SNAREs homolog 1B-like [K08493]
Vti1b (121452226): vesicle transport through interaction with t-SNAREs homolog 1B isoform X1 [K08493]
Vti1a (121453783): vesicle transport through interaction with t-SNAREs homolog 1A isoform X1 [K08493]
Gosr1 (121456459): Golgi SNAP receptor complex member 1 isoform X1 [K08495]
Gosr2 (121436234): Golgi SNAP receptor complex member 2 isoform X1 [K08496]
Bnip1 (121464042): vesicle transport protein SEC20 [K08497]
Stx6 (121455033): syntaxin-6 [K08498]
Stx8 (121457126): syntaxin-8 [K08501]
Bet1l (121458150): BET1-like protein [K08504]
Bet1 (121463411): BET1 homolog [K08504]
Use1 (121463076): vesicle transport protein USE1 [K08507]
121434287: synaptosomal-associated protein 23-like [K08508]
Snap23 (121465692): synaptosomal-associated protein 23 isoform X1 [K08508]
Snap29 (121465032): synaptosomal-associated protein 29 [K08509]
Vamp1 (121442256): vesicle-associated membrane protein 1 [K08510]
Vamp8 (121440311): vesicle-associated membrane protein 8 [K08512]
Vamp4 (121455003): vesicle-associated membrane protein 4 isoform X1 [K08513]
Vamp5 (121440007): vesicle-associated membrane protein 5 isoform X1 [K08514]
121436645: vesicle-associated membrane protein 7 isoform X1 [K08515]
121437282: vesicle-associated membrane protein 7 isoform X1 [K08515]
Ykt6 (121459757): synaptobrevin homolog YKT6 [K08516]
Sec22b (121438059): vesicle-trafficking protein SEC22b [K08517]
Stx4 (121457676): syntaxin-4 isoform X1 [K13502]
Vamp2 (121456762): vesicle-associated membrane protein 2 [K13504]
121441788: vesicle-associated membrane protein 3 [K13505]
121447791: vesicle-associated membrane protein 3 [K13505]
121448828: vesicle-associated membrane protein 3-like [K13505]
